11 > 4 > 1 > 3 > 3
Solanum tuberosum, MapMan bin assignment (Mercator4 v7, UniTato)

Identifier: 11.4.1.3.3
Parent bin: Chromatin organisation > nucleosome remodeling > SWI/SNF chromatin remodeling complexes > SYD-associated complex

Genes assigned to this bin (2):
- Soltu.DM.03G000400
- Soltu.DM.09G025470
